CMP-3-deoxy-D-manno-octulosonate biosynthesis in Parahoeflea olei

Class: Nucleotide-sugar biosynthesis. Proteins placed by automatic annotation (unreviewed entries).

Sub-pathway: CMP-3-deoxy-D-manno-octulosonate from 3-deoxy-D-manno-octulosonate and CTP
Step 1 of 1: 3-deoxy-manno-octulosonate cytidylyltransferase (EC 2.7.7.38). Genes: kdsB (AWJ14_01610, A0A1C1YX59)
  3-deoxy-alpha-D-manno-oct-2-ulosonate + CTP = CMP-3-deoxy-beta-D-manno-octulosonate + diphosphate [RHEA:23448]
